Organism: Pisum sativum
Source: MapMan bin assignment (PLAZA 5.0)

Genes assigned to this bin (1):
- Psat3g003960

MapMan bin: RNA processing > RNA surveillance > exosome complex > EXO9 core complex > component RRP41
Identifier: 16.4.1.1.2
Parent bin: RNA processing > RNA surveillance > exosome complex > EXO9 core complex
